AGORA2 Sphingosinicella microcystinivorans DSM 19791: Purine synthesis
Organism: Sphingosinicella microcystinivorans DSM 19791
11 reactions and 13 genes.

reaction | equation | compartment | EC | gene rule | PMID
ADSL1r: adenylsuccinate lyase | N6-(1,2-Dicarboxyethyl)-AMP <-> AMP + Fumarate | cytosol | 4.3.2.2 | Sphingosinicella_microcystinivorans_DSM_19791__.RAST.CDS.11 | -
ADSL2r: adenylosuccinate lyase | (S)-2-[5-Amino-1-(5-phospho-D-ribosyl)imidazole-4-carboxamido]succinate <-> 5-Amino-1-(5-Phospho-D-ribosyl)imidazole-4-carboxamide + Fumarate | cytosol | 4.3.2.2 | Sphingosinicella_microcystinivorans_DSM_19791__.RAST.CDS.11 | -
AICART: Phosphoribosylaminoimidazolecarboxamide Formyltransferase | 10-Formyltetrahydrofolate + 5-Amino-1-(5-Phospho-D-ribosyl)imidazole-4-carboxamide <-> 5-Formamido-1-(5-phospho-D-ribosyl)imidazole-4-carboxamide + 5,6,7,8-Tetrahydrofolate | cytosol | 2.1.2.3 | Sphingosinicella_microcystinivorans_DSM_19791__.RAST.CDS.319 and Sphingosinicella_microcystinivorans_DSM_19791__.RAST.CDS.319 | -
IMPC: IMP Cyclohydrolase | H2O + IMP <-> 5-Formamido-1-(5-phospho-D-ribosyl)imidazole-4-carboxamide | cytosol | 2.1.2.3, 3.5.4.10 | Sphingosinicella_microcystinivorans_DSM_19791__.RAST.CDS.319 and Sphingosinicella_microcystinivorans_DSM_19791__.RAST.CDS.319 | -
GLUPRT: Glutamine Phosphoribosyldiphosphate Amidotransferase | L-glutamine + H2O + 5-Phospho-alpha-D-ribose 1-diphosphate -> L-glutamate + Diphosphate + 5-Phospho-beta-D-ribosylamine | cytosol | 2.4.2.14 | Sphingosinicella_microcystinivorans_DSM_19791__.RAST.CDS.1582 | -
PRAGS: phosphoribosylglycinamide synthetase | ATP + Glycine + 5-Phospho-beta-D-ribosylamine -> ADP + N1-(5-Phospho-D-ribosyl)glycinamide + H+ + phosphate | cytosol | 6.3.4.13 | Sphingosinicella_microcystinivorans_DSM_19791__.RAST.CDS.2509 | -
GARFTi: phosphoribosylglycinamide formyltransferase, irreversible | 10-Formyltetrahydrofolate + N1-(5-Phospho-D-ribosyl)glycinamide -> N2-Formyl-N1-(5-phospho-D-ribosyl)glycinamide + H+ + 5,6,7,8-Tetrahydrofolate | cytosol | 2.1.2.2 | Sphingosinicella_microcystinivorans_DSM_19791__.RAST.CDS.3104 or Sphingosinicella_microcystinivorans_DSM_19791__.RAST.CDS.3105 | -
PRFGS: Phosphoribosylformylglycinamidine Synthase | ATP + N2-Formyl-N1-(5-phospho-D-ribosyl)glycinamide + L-glutamine + H2O -> ADP + 2-(Formamido)-N1-(5-phospho-D-ribosyl)acetamidine + L-glutamate + H+ + phosphate | cytosol | 6.3.5.3 | Sphingosinicella_microcystinivorans_DSM_19791__.RAST.CDS.2208 and Sphingosinicella_microcystinivorans_DSM_19791__.RAST.CDS.2201 and Sphingosinicella_microcystinivorans_DSM_19791__.RAST.CDS.2202 | -
PRAIS: phosphoribosylaminoimidazole synthase | ATP + 2-(Formamido)-N1-(5-phospho-D-ribosyl)acetamidine -> ADP + 5-amino-1-(5-phospho-D-ribosyl)imidazole + 2 H+ + phosphate | cytosol | 6.3.3.1 | Sphingosinicella_microcystinivorans_DSM_19791__.RAST.CDS.3106 | -
AIRC4: Phosphoribosylaminoimidazole carboxylase | 5-amino-1-(5-phospho-D-ribosyl)imidazole + ATP + Bicarbonate -> 5-amino-1-(5-phospho-D-ribosyl)imidazole-4-carboxylate + ADP + H+ + phosphate | cytosol | 4.1.1.21 | Sphingosinicella_microcystinivorans_DSM_19791__.RAST.CDS.2667 and Sphingosinicella_microcystinivorans_DSM_19791__.RAST.CDS.2666 | -
PRASCSi: phosphoribosylaminoimidazolesuccinocarboxamide synthase | 5-amino-1-(5-phospho-D-ribosyl)imidazole-4-carboxylate + L-aspartate + ATP -> (S)-2-[5-Amino-1-(5-phospho-D-ribosyl)imidazole-4-carboxamido]succinate + ADP + H+ + phosphate | cytosol | 6.3.2.6 | Sphingosinicella_microcystinivorans_DSM_19791__.RAST.CDS.2196 | -

Genes: Sphingosinicella_microcystinivorans_DSM_19791__.RAST.CDS.11, Sphingosinicella_microcystinivorans_DSM_19791__.RAST.CDS.319, Sphingosinicella_microcystinivorans_DSM_19791__.RAST.CDS.2667, Sphingosinicella_microcystinivorans_DSM_19791__.RAST.CDS.2666, Sphingosinicella_microcystinivorans_DSM_19791__.RAST.CDS.3104, Sphingosinicella_microcystinivorans_DSM_19791__.RAST.CDS.3105, Sphingosinicella_microcystinivorans_DSM_19791__.RAST.CDS.1582, Sphingosinicella_microcystinivorans_DSM_19791__.RAST.CDS.2509, Sphingosinicella_microcystinivorans_DSM_19791__.RAST.CDS.3106, Sphingosinicella_microcystinivorans_DSM_19791__.RAST.CDS.2196, Sphingosinicella_microcystinivorans_DSM_19791__.RAST.CDS.2208, Sphingosinicella_microcystinivorans_DSM_19791__.RAST.CDS.2201, Sphingosinicella_microcystinivorans_DSM_19791__.RAST.CDS.2202